One subsystem of EMBL GEMs Maribacter forsetii DSM 18668, a genome-scale metabolic model of Maribacter forsetii DSM 18668: 51 reactions and 21 genes.
The model file names no subsystems; reactions are grouped by the subsystem or pathway that their identifiers have in BiGG, VMH, KEGG or MetaCyc, so a group may be only a fragment of its pathway.

1. 3-deoxy -D-manno-octulosonic -acid 8-phosphate synthase, EC 2.5.1.55
   D-Arabinose 5-phosphate + H2O + Phosphoenolpyruvate → 3-Deoxy-D-manno-octulosonate 8-phosphate + Phosphate  (cytosol)
   Genes: WP_036152389.1

2. 3-deoxy-manno-octulosonate-8-phosphatase, EC 3.1.3.45
   H2O + 3-Deoxy-D-manno-octulosonate 8-phosphate → 3-Deoxy-D-manno-2-octulosonate + Phosphate  (cytosol)
   Genes: WP_036154114.1

3. 3-deoxy-manno-octulosonate cytidylyltransferase, EC 2.7.7.38
   CTP + 3-Deoxy-D-manno-2-octulosonate → CMP-3-deoxy-D-manno-octulosonate + Diphosphate  (cytosol)
   Genes: WP_036155693.1

4. 3-deoxy-D-manno-octulosonic acid transferase, EC 2.4.99.12
   CMP-3-deoxy-D-manno-octulosonate + 2,3,2'3'-Tetrakis(beta-hydroxymyristoyl)-D-glucosaminyl-1,6-beta-D-glucosamine 1,4'-bisphosphate → CMP + H+ + KDO-lipid IV(A)  (cytosol)
   Genes: WP_036151784.1

5. 3-deoxy-D-manno-octulosonic acid transferase, EC 2.4.99.13
   CMP-3-deoxy-D-manno-octulosonate + KDO-lipid IV(A) → CMP + H+ + KDO(2)-lipid IV(A)  (cytosol)
   Genes: WP_036151784.1

6. Endotoxin Synthesis (lauroyl transferase), EC 2.3.1.241
   Dodecanoyl-ACP (n-C12:0ACP) + KDO(2)-lipid IV(A) → Acyl carrier protein + KDO(2)-lipid IV(A) with laurate  (cytosol)
   Genes: WP_036154774.1

7. UDP-N-acetylglucosamine acyltransferase, EC 2.3.1.129
   (R)-3-Hydroxytetradecanoyl-[acyl-carrier protein] + UDP-N-acetyl-D-glucosamine ⇌ Acyl carrier protein + UDP-3-O-(3-hydroxytetradecanoyl)-N-acetylglucosamine  (cytosol)
   Genes: WP_036154201.1

8. UDP-2-N-acetylglucose-2,3-diamine acyltransferase
   (R)-3-Hydroxytetradecanoyl-[acyl-carrier protein] + UDP-2-N-acetylglucose-2,3-diamine ⇌ Acyl carrier protein + H+ + UDP-3-N-(3-hydroxytetradecanoyl)-2-N-acetylglucosediamine  (cytosol)
   Genes: WP_036154201.1

9. UDP-3-N-2-N-acetylglucosediamine deacetylase
   H2O + UDP-3-N-(3-hydroxytetradecanoyl)-2-N-acetylglucosediamine → Acetate + UDP-3-N-(3-hydroxytetradecanoyl)-glucose-2,3-diamine  (cytosol)

10. UDP-3-N-(3-hydroxymyristoyl)glucosediamine 2-N-acyltransferase
   (R)-3-Hydroxytetradecanoyl-[acyl-carrier protein] + UDP-3-N-(3-hydroxytetradecanoyl)-glucose-2,3-diamine → Acyl carrier protein + H+ + UDP-2,3-bis(3-hydroxytetradecanoyl)glucosediamine  (cytosol)
   Genes: WP_036154197.1

11. Lipid A disaccaride synthase (glucosediaminyl)
   2,3-Bis(3-hydroxytetradecanoyl)-beta-D-glucosediamine 1-phosphate + UDP-2,3-bis(3-hydroxytetradecanoyl)glucosediamine → H+ + UDP + Lipid A Disaccharide (glucosediaminyl)  (cytosol)
   Genes: WP_036156814.1

12. Tetraacyldisaccharide 4'kinase (glucosediaminyl)
   ATP + Lipid A Disaccharide (glucosediaminyl) → ADP + H+ + 2,3,2'3'-Tetrakis(beta-hydroxymyristoyl)-D-glucosaminyl-1,6-beta-D-glucosediaminyl 1,4'-bisphosphate  (cytosol)
   Genes: WP_036156046.1

13. 3-deoxy-D-manno-octulosonic acid transferase (glucosediaminyl)
   CMP-3-deoxy-D-manno-octulosonate + 2,3,2'3'-Tetrakis(beta-hydroxymyristoyl)-D-glucosaminyl-1,6-beta-D-glucosediaminyl 1,4'-bisphosphate → CMP + H+ + KDO-lipid IV(A) (glucosediaminyl)  (cytosol)
   Genes: WP_036151784.1

14. 3-deoxy-D-manno-octulosonic acid transferase (glucosediaminyl)
   CMP-3-deoxy-D-manno-octulosonate + KDO-lipid IV(A) (glucosediaminyl) → CMP + H+ + KDO(2)-lipid IV(A) (glucosediaminyl)  (cytosol)
   Genes: WP_036151784.1

15. Endotoxin Synthesis (lauroyl transferase) (glucosediaminyl)
   Dodecanoyl-ACP (n-C12:0ACP) + KDO(2)-lipid IV(A) (glucosediaminyl) → Acyl carrier protein + KDO(2)-lipid IV(A) with laurate (glucosediaminyl)  (cytosol)

16. Endotoxin Synthesis (myristoyl transferase) (glucosediaminyl)
   Myristoyl-ACP (n-C14:0ACP) + KDO(2)-lipid IV(A) with laurate (glucosediaminyl) → Acyl carrier protein + KDO(2)-lipid (A) (glucosediaminyl)  (cytosol)

17. Heptosyltransferase I (LPS core synthesis) (glucosediaminyl)
   ADP-L-glycero-D-manno-heptose + KDO(2)-lipid (A) (glucosediaminyl) → ADP + H+ + Heptosyl-kdo2-lipidA (glucosediaminyl)  (cytosol)

18. Heptosyltransferase II (LPS core synthesis) (glucosediaminyl)
   ADP-L-glycero-D-manno-heptose + Heptosyl-kdo2-lipidA (glucosediaminyl) → ADP + H+ + Heptosyl-heptosyl-kdo2-lipidA (glucosediaminyl)  (cytosol)

19. Glucosyltransferase (LPS core synthesis) (glucosediamine) (glucosyl-(1->4Hep1)-heptosyl-(1->3)-heptosyl-(1->5)-kdo2-lipidA)
   UDPglucose + Heptosyl-heptosyl-kdo2-lipidA (glucosediaminyl) → H+ + UDP + Glucosyl-heptosyl-heptosyl-kdo2-lipidA (glucosediamine)  (cytosol)
   Genes: WP_036152940.1

20. Heptosyltransferase (LPS core synthesis) (glucosediamine) (heptosyl-(1->3Hep2)-glucosyl-(1->4Hep1)-heptosyl-(1->3)-heptosyl-(1->5)-kdo2-lipidA)
   ADP-L-glycero-D-manno-heptose + Glucosyl-heptosyl-heptosyl-kdo2-lipidA (glucosediamine) → ADP + H+ + Heptosyl-glucosyl-heptosyl-heptosyl-kdo2-lipidA (glucosediamine)  (cytosol)

21. Geobacter metallireucens modelified lipid A transport via ABC system (periplasm)
   ATP [cytosol] + H2O [cytosol] + Heptosyl-glucosyl-heptosyl-heptosyl-kdo2-lipidA (glucosediamine) [cytosol] → ADP [cytosol] + H+ [cytosol] + Phosphate [cytosol] + Heptosyl-glucosyl-heptosyl-heptosyl-kdo2-lipidA (glucosediamine) [periplasm]
   Genes: WP_036155094.1

22. 4-amino-4-deoxy-L-arabinotransferase (LPS lipid A modification, periplasmic face of membrane))
   Undecaprenyl phosphate-4-amino-4-deoxy-L-arabinose + Heptosyl-glucosyl-heptosyl-heptosyl-kdo2-lipidA (glucosediamine) → Undecaprenyl phosphate + 4-Amino-4-deoxy-L-arabinose modified core oligosaccharide lipid A (G. metallireducens, variant 2)  (periplasm)
   Genes: WP_036152976.1

23. G. metallireducens core lipid A transport via ABC system (periplasm to extracellular)
   ATP [cytosol] + H2O [cytosol] + 4-Amino-4-deoxy-L-arabinose modified core oligosaccharide lipid A (G. metallireducens, variant 2) [periplasm] → ADP [cytosol] + H+ [cytosol] + Phosphate [cytosol] + 4-Amino-4-deoxy-L-arabinose modified core oligosaccharide lipid A (G. metallireducens, variant 2) [extracellular space]

24. Undecaprenyl phosphate transport (cytoplasm to periplasm)
   Undecaprenyl phosphate [periplasm] → Undecaprenyl phosphate [cytosol]

25. Galactosyltransferase LPS O antigen biosynthesis
   Undecaprenyl phosphate + UDPgalactose → UMP + Undecaprenyl-diphosphate-galactose  (cytosol)

26. Rhamnosyl transferase LPS O antigen biosynthesis
   DTDP-L-rhamnose + Undecaprenyl-diphosphate-galactose → DTDP + H+ + Undecaprenyl-diphosphate-galactose-rhamnose  (cytosol)

27. Mannosyl transferase LPS O antigen biosynthesis
   GDP-D-mannose + Undecaprenyl-diphosphate-galactose-rhamnose → GDP + H+ + Undecaprenyl-diphosphate-galactose-rhamnose-mannose  (cytosol)

28. Abequosyl transferase LPS O antigen biosynthesis
   Undecaprenyl-diphosphate-galactose-rhamnose-mannose + CDP-abequose → CDP + H+ + Undecaprenyl diphosphate galactose-rhamnose-mannose-abequose  (cytosol)

29. UDP-N-2,N-3-di-(3-hydroxyacyl)glucosediamine pyrophosphatase
   H2O + UDP-2,3-bis(3-hydroxytetradecanoyl)glucosediamine → 2 H+ + UMP + 2,3-Bis(3-hydroxytetradecanoyl)-beta-D-glucosediamine 1-phosphate  (cytosol)
   Genes: WP_036150527.1

30. UDP-3-O-acetylglucosamine deacetylase, EC 3.5.1.108
   H2O + UDP-3-O-(3-hydroxytetradecanoyl)-N-acetylglucosamine → Acetate + UDP-3-O-(3-hydroxytetradecanoyl)-D-glucosamine  (cytosol)
   Genes: WP_036154199.1

31. UDP-3-O-(3-hydroxymyristoyl)glucosamine acyltransferase, EC 2.3.1.191
   (R)-3-Hydroxytetradecanoyl-[acyl-carrier protein] + UDP-3-O-(3-hydroxytetradecanoyl)-D-glucosamine → Acyl carrier protein + H+ + UDP-2,3-bis(3-hydroxytetradecanoyl)glucosamine  (cytosol)
   Genes: WP_036154197.1

32. Lipid A disaccaride synthase, EC 2.4.1.182
   2,3-Bis(3-hydroxytetradecanoyl)-beta-D-glucosaminyl 1-phosphate + UDP-2,3-bis(3-hydroxytetradecanoyl)glucosamine → H+ + Lipid A Disaccharide + UDP  (cytosol)
   Genes: WP_036156814.1

33. Tetraacyldisaccharide 4'kinase, EC 2.7.1.130
   ATP + Lipid A Disaccharide → ADP + H+ + 2,3,2'3'-Tetrakis(beta-hydroxymyristoyl)-D-glucosaminyl-1,6-beta-D-glucosamine 1,4'-bisphosphate  (cytosol)
   Genes: WP_036156046.1

34. UDP-sugar hydrolase, EC 3.6.1.54
   H2O + UDP-2,3-bis(3-hydroxytetradecanoyl)glucosamine → 2 H+ + 2,3-Bis(3-hydroxytetradecanoyl)-beta-D-glucosaminyl 1-phosphate + UMP  (cytosol)
   Genes: WP_036150527.1

35. Endotoxin Synthesis (myristoyl transferase), EC 2.3.1.243
   KDO(2)-lipid IV(A) with laurate + Myristoyl-ACP (n-C14:0ACP) → Acyl carrier protein + KDO(2)-lipid (A)  (cytosol)

36. Lipid A transport via ABC system (periplasm)
   ATP [cytosol] + H2O [cytosol] + KDO(2)-lipid (A) [cytosol] → ADP [cytosol] + H+ [cytosol] + Phosphate [cytosol] + KDO(2)-lipid (A) [periplasm]
   Genes: WP_036152583.1 or WP_036155094.1

37. Lipid A transport via ABC system (periplasm to extracellular)
   ATP [cytosol] + H2O [cytosol] + KDO(2)-lipid (A) [periplasm] → ADP [cytosol] + H+ [cytosol] + Phosphate [cytosol] + KDO(2)-lipid (A) [extracellular space]

38. Endotoxin Synthesis (palmitoleoyl ACP)
   Cis-hexadec-9-enoyl-[acyl-carrier protein] (n-C16:1) + KDO(2)-lipid IV(A) → Acyl carrier protein + KDO(2)-lipid IV(A) with palmitoleoyl  (cytosol)
   Genes: WP_036154774.1

39. Endotoxin Synthesis (myristoyl transferase)
   KDO(2)-lipid IV(A) with palmitoleoyl + Myristoyl-ACP (n-C14:0ACP) → Acyl carrier protein + Cold adapted KDO(2)-lipid (A)  (cytosol)

40. Lipid (cold) A transport via ABC system (periplasm)
   ATP [cytosol] + H2O [cytosol] + Cold adapted KDO(2)-lipid (A) [cytosol] → ADP [cytosol] + H+ [cytosol] + Phosphate [cytosol] + Cold adapted KDO(2)-lipid (A) [periplasm]
   Genes: WP_036152583.1

41. Cold lipid A transport via vector (periplasm to extracellular)
   Cold adapted KDO(2)-lipid (A) [periplasm] → Cold adapted KDO(2)-lipid (A) [extracellular space]

42. Sedoheptulose 7-phosphate isomerase, EC 5.3.1.28
   Sedoheptulose 7-phosphate → D-Glycero-D-manno-heptose 7-phosphate  (cytosol)

43. D-glycero-D-manno-heptose 7-phosphate kinase
   ATP + D-Glycero-D-manno-heptose 7-phosphate → ADP + D-Glycero-D-manno-heptose 1,7-bisphosphate + H+  (cytosol)
   Genes: WP_036151329.1

44. D-glycero-D-manno-heptose 1,7-bisphosphate phosphatase
   D-Glycero-D-manno-heptose 1,7-bisphosphate + H2O → D-Glycero-D-manno-heptose 1-phosphate + Phosphate  (cytosol)

45. D-glycero-D-manno-hepose 1-phosphate adenyltransferase, EC 2.7.7.70
   ATP + D-Glycero-D-manno-heptose 1-phosphate + H+ → ADP-D-glycero-D-manno-heptose + Diphosphate  (cytosol)
   Genes: WP_036151329.1

46. ADP-D-glycero-D-manno-heptose epimerase, EC 5.1.3.20
   ADP-D-glycero-D-manno-heptose → ADP-L-glycero-D-manno-heptose  (cytosol)
   Genes: WP_036151414.1

47. UDP-N-acetylglucosamine 3-dehydrogenase, NAD-dependent
   NAD+ + UDP-N-acetyl-D-glucosamine ⇌ H+ + NADH + UDP-2-acetamido-2-deoxy-alpha-D-ribo-hexopyranos-3-ulose  (cytosol)
   Genes: WP_036154866.1

48. UDP-2-acetamido-2-deoxy-alpha-D-ribo-hexopyranos-3-ulose 3-aminotransferase
   L-Glutamate + UDP-2-acetamido-2-deoxy-alpha-D-ribo-hexopyranos-3-ulose ⇌ 2-Oxoglutarate + UDP-2-N-acetylglucose-2,3-diamine  (cytosol)
   Genes: WP_036151787.1

49. UDP-4''-ketopentose:UDP-4-amino-4-deoxy-L-arabinose aminotransferase, EC 2.6.1.87
   L-Glutamate + UDP-4-keto-pyranose ⇌ 2-Oxoglutarate + Uridine 5''-diphospho-{beta}-4-deoxy-4-amino-L-arabinose  (cytosol)
   Genes: WP_036153552.1 or WP_036153827.1

50. UDP-glucuronate C-4'' decarboxylase, EC 1.1.1.305
   NAD+ + UDP-D-glucuronate → CO2 + NADH + UDP-4-keto-pyranose  (cytosol)

51. Transport (cytoplasm to periplasm)
   Undecaprenyl phosphate-4-amino-4-deoxy-L-arabinose [cytosol] → Undecaprenyl phosphate-4-amino-4-deoxy-L-arabinose [periplasm]

Genes: WP_036151414.1, WP_036154774.1, WP_036152940.1, WP_036155094.1, WP_036151329.1, WP_036155693.1, WP_036154114.1, WP_036152389.1, WP_036152976.1, WP_036152583.1, WP_036156814.1, WP_036151784.1, WP_036156046.1, WP_036154197.1, WP_036154866.1, WP_036151787.1, WP_036154201.1, WP_036153552.1, WP_036153827.1, WP_036154199.1, WP_036150527.1

Subsystem: Lipopolysaccharide Biosynthesis / Recycling